MapMan bin: Solute transport > carrier-mediated transport > MOP superfamily > MATE family > metal-citrate complex transporter (FRD)
Species: Anthoceros agrestis
Database: MapMan bin assignment (PLAZA 5.0)
Identifier: 24.2.4.1.3
Parent bin: Solute transport > carrier-mediated transport > MOP superfamily > MATE family

Genes assigned to this bin (1):
- AagrBONN_evm.TU.Sc2ySwM_228.1532
